arsenic detoxification (yeast) in Saccharina japonica
Subsystem of 16bestgem Saccharina japonica, a genome-scale metabolic model of Saccharina japonica. It holds 3 reactions and 3 genes.

1. arsenate reductase (glutaredoxin) (RXN-982)
   arsenate + glutathione + a reduced glutaredoxin + 2 H+ => arsenous acid + a [glutaredoxin]-glutathione disulfide + H2O  (cytosol)
   Genes: (SJ16766) or (SJ13079) or (SJ05945)

2. RXN-21019
   arsenous acid + 3 glutathione => arsenic triglutathione + 3 H2O  (cytosol)

3. RXN-22315
   arsenous acid <=> arsenite + H+  (cytosol)